Bacterial secretion system - Sulfurimonas autotrophica
KEGG pathway sua03070
Organism: Sulfurimonas autotrophica (Prokaryotes > Bacteria > Campylobacterota > Sulfurimonas)
The steps and any description are KEGG's general ones. This genome's genes are matched to them by orthology.
Class: Environmental Information Processing > Membrane transport

## Genes
- Saut_1321: outer membrane efflux protein [K12340]
- Saut_1328: outer membrane efflux protein [K12340]
- Saut_0867: pilus (MSHA type) biogenesis protein MshL [K02453]
- Saut_0449: type II and III secretion system protein [K02453]
- Saut_0276: type II and III secretion system protein [K02453]
- Saut_0862: Type II secretion system F domain protein [K02455]
- Saut_0445: Type II secretion system F domain protein [K02455]
- Saut_0268: Type II secretion system F domain protein [K02455]
- Saut_0266: general secretion pathway protein G [K02456]
- Saut_0272: hypothetical protein [K02460]
- Saut_0267: type II secretion system protein E [K02454; EC 7.4.2.8]
- Saut_0584: protein-export membrane protein SecD [K03072]
- Saut_0585: protein translocase subunit secF [K03074]
- Saut_0312: preprotein translocase, SecE subunit [K03073]
- Saut_2138: preprotein translocase, SecG subunit [K03075]
- Saut_0234: protein translocase subunit secY/sec61 alpha [K03076]
- Saut_0583: protein translocase subunit yajC [K03210]
- Saut_1668: membrane protein insertase, YidC/Oxa1 family [K03217]
- Saut_1109: protein translocase subunit secA [K03070; EC 7.4.2.8]
- Saut_1439: signal recognition particle-docking protein FtsY [K03110]
- Saut_1760: signal recognition particle subunit FFH/SRP54 (srp54) [K03106; EC 3.6.5.4]
- Saut_0406: twin-arginine translocation protein, TatA/E family subunit [K03116]
- Saut_1705: twin-arginine translocation protein, TatB subunit [K03117]
- Saut_1706: Sec-independent protein translocase TatC [K03118]
